EMBL GEMs Parageobacillus thermoglucosidasius DSM 2542: Amino acids and related molecules
Organism: Parageobacillus thermoglucosidasius DSM 2542
24 reactions and 22 genes.
The model file names no subsystems; reactions are grouped by the subsystem or pathway that their identifiers have in BiGG, VMH, KEGG or MetaCyc, so a group may be only a fragment of its pathway.

- Acetyl-CoA + H2O + 2,3,4,5-Tetrahydrodipicolinate → CoA + N Acetyl L 2 amino 6 oxopimelate in the cytosol. Tetrahydrodipicolinate acetyltransferase (EC 2.3.1.-, 2.3.1.89), encoded by dapD.
- L-Glutamate + N Acetyl L 2 amino 6 oxopimelate → 2-Oxoglutarate + N6 Acetyl LL 2 6 diaminopimelate in the cytosol. Acetyl L L diaminopimelate aminotransferase, encoded by BCV53_RS08175.
- H2O + N6 Acetyl LL 2 6 diaminopimelate ⇌ LL-2,6-Diaminoheptanedioate + Acetate in the cytosol. N6 acetyl LL 2 6 diaminoheptanedioate amidohydrolase, encoded by BCV53_RS08235.
- 2-Oxoglutarate + L Ornithine → L-Glutamate + L-Glutamate 5-semialdehyde in the cytosol. Ornithine transaminase (EC 2.6.1.13), encoded by BCV53_RS06980.
- L-Glutamate + 3-(Imidazol-4-yl)-2-oxopropyl phosphate → 2-Oxoglutarate + H+ + L-Histidinol phosphate in the cytosol. Histidinol phosphate transaminase (EC 2.6.1.9), encoded by hisC or WP_042384558.1.
- N2-Acetyl-L-ornithine + L-Glutamate ⇌ N-Acetyl-L-glutamate + L Ornithine in the cytosol. Ornithine transacetylase (EC 2.3.1.35), encoded by argJ.
- Carbamoyl phosphate + L Ornithine ⇌ L-Citrulline + H+ + Phosphate in the cytosol. Ornithine carbamoyltransferase (EC 2.1.3.3), encoded by argF.
- L-Arginine + H2O → Urea + L Ornithine in the cytosol. Arginase (EC 3.5.3.1), encoded by WP_003247640.1.
- D-Alanyl-D-alanine + H2O → 2 D-Alanine in the extracellular space. D alanyl aminopeptidase (EC 3.4.13.22), encoded by BCV53_RS11370.
- (R)-2,3-Dihydroxy-3-methylpentanoate → H2O + R 2 Oxo 3 methylpentanoate in the cytosol. Dihydroxy acid dehydratase  2 3 dihydroxy 3 methylpentanoate, encoded by ilvD.
- H2O + L-Isoleucine + NAD+ ⇌ H+ + NADH + Ammonium + R 2 Oxo 3 methylpentanoate in the cytosol. Isoleucine dehydrogenase (EC 1.4.1.20, 1.4.1.9), encoded by bcd.
- 2,3-diketo-5-methylthio-1-phosphopentane ⇌ H+ + 2 hydroxy 3 keto 5 methylthiopentenyl 1 phosphate in the cytosol. 2 3 diketo 5 methylthiopentyl 1 phosphate enolase (EC 3.1.3.77, 5.3.2.5), encoded by mtnW.
- H2O + 2 hydroxy 3 keto 5 methylthiopentenyl 1 phosphate → H+ + Phosphate + 1 2 dihydroxy 3 keto 5 methylthiopentene in the cytosol. 2 hydroxy 3 keto 5 methylthiopentenyl 1 phosphate phophatase, encoded by mtnX.
- NAD+ + 3-Hydroxy-2-methylpropanoate → H+ + NADH + 2R 2 Methyl 3 oxopropanoate in the cytosol. 3 hydroxyisobutyrate dehydrogenase, no gene assigned.
- L-Glutamine + 5-[(5-phospho-1-deoxyribulos-1-ylamino)methylideneamino]-1-(5-phosphoribosyl)imidazole-4-carboxamide → 5-Amino-1-(5-Phospho-D-ribosyl)imidazole-4-carboxamide + D-erythro-1-(Imidazol-4-yl)glycerol 3-phosphate + L-Glutamate + 2 H+ in the cytosol. Imidazole glycerol 3 phosphate synthase (EC 2.4.2.-, 4.1.3.-, 4.3.2.), encoded by hisF.
- D-erythro-1-(Imidazol-4-yl)glycerol 3-phosphate + H+ → H2O + 3-(Imidazol-4-yl)-2-oxopropyl phosphate in the cytosol. Imidazoleglycerol phosphate dehydratase (EC 4.2.1.19), encoded by hisB.
- CoA + NAD+ + S Methylmalonate semialdehyde → CO2 + NADH + Propanoyl-CoA in the cytosol. Methylmalonate semialdehyde dehydrogenase  acylating, encoded by BCV53_RS11155.
- H+ + H2O + 1-(5-Phosphoribosyl)-AMP → 1-(5-Phosphoribosyl)-5-[(5-phosphoribosylamino)methylideneamino]imidazole-4-carboxamide in the cytosol. Phosphoribosyl AMP cyclohydrolase (EC 3.5.4.19), encoded by hisIE.
- L-Cysteate → CO2 + Taurine in the cytosol. Sulfinoalanine decarboxylase (EC 4.1.1.15, 4.1.1.29), no gene assigned.
- O-Succinyl-L-homoserine + Methanethiol → H+ + L-Methionine + Succinate in the cytosol. O succinylhomoserine lyase  methanethiol (EC 4.2.99.9), encoded by BCV53_RS07575.
- Hydrogen peroxide + L-Methionine → H2O + L Methionine S oxide in the cytosol. L methionine S oxide reductase  H2O2, encoded by msrA.
- Reduced thioredoxin + L Methionine S oxide → H2O + L-Methionine + Oxidized thioredoxin in the cytosol. L methionine S oxide reductase  trdrd (EC 1.8.4.13, 1.8.4.14), encoded by msrA.
- L-Cysteine + H2O → H+ + Hydrogen sulfide + Ammonium + Pyruvate in the cytosol. Tryptophanase  L cysteine (EC 4.4.1.1, 4.4.1.28, 4.4.1.8), encoded by BCV53_RS17210.
- L-Aspartate + 2-keto-4-methylthiobutyrate → L-Methionine + Oxaloacetate in the cytosol. 2 keto 4 methylthiobutyrate transamination, encoded by BCV53_RS07930.

Genes: BCV53_RS08235, dapD, BCV53_RS08175, WP_003247640.1, BCV53_RS11370, ilvD, mtnW, mtnX, hisC, WP_042384558.1, hisF, hisB, bcd, msrA, BCV53_RS11155, argF, BCV53_RS06980, argJ, hisIE, BCV53_RS07575, BCV53_RS17210, BCV53_RS07930